A KEGG organism pathway
Organism: Puntigrus tetrazona (Sumatra barb) (Eukaryotes > Animals > Fishes > Cypriniformes)
Derived from the reference map by orthology, which does not show that the pathway is active here.

## Reactions
- Thiamin monophosphate => Thiamine. Thiamin monophosphate + H2O <=> Thiamine + Orthophosphate (R02135, EC 3.1.3.1, 3.1.3.2). Catalysed by alkaline phosphatase: alp3 (122332967), alpi.2 (122334035), alpi.1 (122334036), alpl (122354497); low molecular weight phosphotyrosine protein phosphatase: acp1 (122329079).
- Thiamine => Thiamin diphosphate. ATP + Thiamine <=> AMP + Thiamin diphosphate (R00619, EC 2.7.6.2). Catalysed by thiamine pyrophosphokinase: tpk1 (122329818).
- Thiamin diphosphate => Thiamin monophosphate. Thiamin diphosphate + H2O <=> Thiamin monophosphate + Orthophosphate (R00615, EC 3.6.1.15). Catalysed by nucleoside-triphosphatase: ntpcr (122356950).
- Thiamin triphosphate => Thiamin diphosphate. Thiamin triphosphate + H2O <=> Thiamin diphosphate + Orthophosphate (R00618, EC 3.6.1.28). Catalysed by thiamine-triphosphatase: thtpa (122329529).
- Thiamin diphosphate => Thiamin triphosphate. Thiamin diphosphate + ADP <=> Thiamin triphosphate + AMP (R11319, EC 2.7.4.3). Catalysed by adenylate kinase: ak2 (122323478), ak1 (122344877), ak8 (122345165), ak5l (122345832), ak4 (122346520), ak5 (122357819), ak7b (122361629).
- [Enzyme]-cysteine + L-Cysteine => [Enzyme]-S-sulfanylcysteine. [Enzyme]-cysteine + L-Cysteine <=> [Enzyme]-S-sulfanylcysteine + L-Alanine (R07460, EC 2.8.1.7). Catalysed by cysteine desulfurase: nfs1 (122354474).

Name of this pathway: Thiamine metabolism - Puntigrus tetrazona (Sumatra barb)
KEGG pathway ptet00730
Class: Metabolism > Metabolism of cofactors and vitamins
